Organism: Handroanthus impetiginosus. Proteins placed by automatic annotation (unreviewed entries).

Sub-pathway: (S)-allantoin from urate
Step 1 of 3: factor independent urate hydroxylase (EC 1.7.3.3). Genes: CDL12_08792 (A0A2G9HML0)
  urate + O2 + H2O = 5-hydroxyisourate + H2O2 [RHEA:21368]

Pathway: urate degradation (purine metabolism) in Handroanthus impetiginosus.
